Organism: Mus musculus (translated from human by orthology)
Evidence: text mining, prediction, high-throughput screens or automatic expansion of pathway diagrams; not curated as such by hand

Text-mined or predicted regulation:
- Transcription factors without a cited paper, each regulates transcription of [this gene product]: Cebpa, Ctcf, E2f4, Egr1, Esr1, Ets1, Foxa1, Foxp1, Gata2, Gata3, Hnf4a, Mitf, Prdm14, Runx1, Stat1, Tfap2c, Tp53 [PAZAR, DoRothEA confidence D]; Elf1 [ENCODE-proximal]; Zzz3 [ReMap, DoRothEA confidence D]

Target: Vti1a
Identifier: Q5FWJ7